Pathway: Viral life cycle - HIV-1 - Thauera humireducens Piv1
KEGG pathway thau03250
Organism: Thauera humireducens Piv1 (Prokaryotes > Bacteria > Betaproteobacteria > Thauera)
The steps and any description are KEGG's general ones. This genome's genes are matched to them by orthology.
Class: Genetic Information Processing > Information processing in viruses

Genes:
- ppiB (C4PIVTH_0165): peptidyl-prolyl cis-trans isomerase B [K03767; EC 5.2.1.8]
